# Terpenoid backbone biosynthesis - Polynucleobacter duraquae
KEGG pathway pdq00900
Organism: Polynucleobacter duraquae (Prokaryotes > Bacteria > Betaproteobacteria > Polynucleobacter)
The steps and any description are KEGG's general ones. This genome's genes are matched to them by orthology.
Class: Metabolism > Metabolism of terpenoids and polyketides

C5 isoprenoid biosynthesis, non-mevalonate pathway (module M00096, partly present)
1) D-Glyceraldehyde 3-phosphate + Pyruvate <=> 1-Deoxy-D-xylulose 5-phosphate. Pyruvate + D-Glyceraldehyde 3-phosphate <=> 1-Deoxy-D-xylulose 5-phosphate + CO2 (R05636, EC 2.2.1.7). Catalysed by 1-deoxy-D-xylulose-5-phosphate synthase: CL55_00013240, CL55_00016990.
2) 1-Deoxy-D-xylulose 5-phosphate => 2-C-Methyl-D-erythritol 4-phosphate. 2-C-Methyl-D-erythritol 4-phosphate + NADP+ <=> 1-Deoxy-D-xylulose 5-phosphate + NADPH + H+ (R05688, EC 1.1.1.267). Catalysed by 1-deoxy-D-xylulose-5-phosphate reductoisomerase: CL55_00014030.
3) 2-C-Methyl-D-erythritol 4-phosphate => 4-(Cytidine 5'-diphospho)-2-C-methyl-D-erythritol. 2-C-Methyl-D-erythritol 4-phosphate + CTP <=> 4-(Cytidine 5'-diphospho)-2-C-methyl-D-erythritol + Diphosphate (R05633, EC 2.7.7.60). Catalysed by 2-C-methyl-D-erythritol 4-phosphate cytidylyltransferase: CL55_00010360.
4) 4-(Cytidine 5'-diphospho)-2-C-methyl-D-erythritol => 2-Phospho-4-(cytidine 5'-diphospho)-2-C-methyl-D-erythritol. 4-(Cytidine 5'-diphospho)-2-C-methyl-D-erythritol + ATP <=> 2-Phospho-4-(cytidine 5'-diphospho)-2-C-methyl-D-erythritol + ADP (R05634, EC 2.7.1.148). Catalysed by 4-diphosphocytidyl-2-C-methyl-D-erythritol kinase: CL55_00019040.
5) 2-Phospho-4-(cytidine 5'-diphospho)-2-C-methyl-D-erythritol => 2-C-Methyl-D-erythritol 2,4-cyclodiphosphate. 2-Phospho-4-(cytidine 5'-diphospho)-2-C-methyl-D-erythritol <=> 2-C-Methyl-D-erythritol 2,4-cyclodiphosphate + CMP (R05637, EC 4.6.1.12). Catalysed by 2-C-methyl-D-erythritol 2,4-cyclodiphosphate synthase: CL55_00010370.
6) 2-C-Methyl-D-erythritol 2,4-cyclodiphosphate => 1-Hydroxy-2-methyl-2-butenyl 4-diphosphate. 2-C-Methyl-D-erythritol 2,4-cyclodiphosphate + 2 Reduced ferredoxin <=> 1-Hydroxy-2-methyl-2-butenyl 4-diphosphate + H2O + 2 Oxidized ferredoxin (R08689, EC 1.17.7.1). Catalysed by (E)-4-hydroxy-3-methylbut-2-enyl-diphosphate synthase: CL55_00011890. Alternatively: 1-Hydroxy-2-methyl-2-butenyl 4-diphosphate + H2O + Oxidized flavodoxin <=> 2-C-Methyl-D-erythritol 2,4-cyclodiphosphate + Reduced flavodoxin (R10859, EC 1.17.7.3). Catalysed by (E)-4-hydroxy-3-methylbut-2-enyl-diphosphate synthase: CL55_00011890.
7) 1-Hydroxy-2-methyl-2-butenyl 4-diphosphate => Isopentenyl diphosphate. 1-Hydroxy-2-methyl-2-butenyl 4-diphosphate + 2 Reduced ferredoxin + 2 H+ <=> Isopentenyl diphosphate + 2 Oxidized ferredoxin + H2O (R05884, EC 1.17.7.4). Catalysed by 4-hydroxy-3-methylbut-2-en-1-yl diphosphate reductase: CL55_00013300, CL55_00017210.
8) Isopentenyl diphosphate <=> Dimethylallyl diphosphate. Reaction R01123. No gene is listed for this step.

C10-C20 isoprenoid biosynthesis, bacteria (module M00364, partly present)
1) Dimethylallyl diphosphate + Isopentenyl diphosphate => Geranyl diphosphate. Dimethylallyl diphosphate + Isopentenyl diphosphate <=> Diphosphate + Geranyl diphosphate (R01658, EC 2.5.1.1). Catalysed by farnesyl diphosphate synthase: CL55_00017000; geranylgeranyl diphosphate synthase, type II: CL55_00013630.
2) Geranyl diphosphate + Isopentenyl diphosphate => trans,trans-Farnesyl diphosphate. Geranyl diphosphate + Isopentenyl diphosphate <=> Diphosphate + trans,trans-Farnesyl diphosphate (R02003, EC 2.5.1.10). Catalysed by farnesyl diphosphate synthase: CL55_00017000; geranylgeranyl diphosphate synthase, type II: CL55_00013630.
3) trans,trans-Farnesyl diphosphate + Isopentenyl diphosphate => Geranylgeranyl diphosphate. trans,trans-Farnesyl diphosphate + Isopentenyl diphosphate <=> Diphosphate + Geranylgeranyl diphosphate (R02061, EC 2.5.1.29). Catalysed by geranylgeranyl diphosphate synthase, type II: CL55_00013630.

Further reactions
* Acetyl-CoA <=> Acetoacetyl-CoA. 2 Acetyl-CoA <=> CoA + Acetoacetyl-CoA (R00238, EC 2.3.1.9). Catalysed by acetyl-CoA C-acetyltransferase: CL55_00010330.
* 1-Hydroxy-2-methyl-2-butenyl 4-diphosphate => Dimethylallyl diphosphate. Dimethylallyl diphosphate + 2 Oxidized ferredoxin + H2O <=> 1-Hydroxy-2-methyl-2-butenyl 4-diphosphate + 2 Reduced ferredoxin + 2 H+ (R08210, EC 1.17.7.4). Catalysed by 4-hydroxy-3-methylbut-2-en-1-yl diphosphate reductase: CL55_00013300, CL55_00017210.
* trans,trans-Farnesyl diphosphate => di-trans,poly-cis-Undecaprenyl diphosphate. trans,trans-Farnesyl diphosphate + 8 Isopentenyl diphosphate <=> di-trans,poly-cis-Undecaprenyl diphosphate + 8 Diphosphate (R06447, EC 2.5.1.31). Catalysed by undecaprenyl diphosphate synthase: CL55_00014050.
* trans,trans-Farnesyl diphosphate => all-trans-Octaprenyl diphosphate. trans,trans-Farnesyl diphosphate + 5 Isopentenyl diphosphate <=> all-trans-Octaprenyl diphosphate + 5 Diphosphate (R09248, EC 2.5.1.90). Catalysed by octaprenyl-diphosphate synthase: CL55_00001980.
* S-Farnesyl protein => Protein C-terminal S-farnesyl-L-cysteine. S-Farnesyl protein + H2O <=> Protein C-terminal S-farnesyl-L-cysteine + Peptide (R09845, EC 3.4.24.84). Catalysed by STE24 endopeptidase: CL55_00015530.
* Geranylgeranyl diphosphate => Phytyl diphosphate. Geranylgeranyl diphosphate + 3 H+ + 3 NADPH <=> Phytyl diphosphate + 3 NADP+ (R02063, EC 1.3.1.83). Catalysed by geranylgeranyl diphosphate/geranylgeranyl-bacteriochlorophyllide a reductase: CL55_00013270.
